A KEGG organism pathway
Organism: Vibrio gazogenes (Prokaryotes > Bacteria > other Gammaproteobacteria > Vibrio)
The steps and any description are KEGG's general ones. This genome's genes are matched to them by orthology.

Reaction sequence 1:
(1) 3-Phospho-D-glycerate => 3-Phosphonooxypyruvate. 3-Phospho-D-glycerate + NAD+ <=> 3-Phosphonooxypyruvate + NADH + H+ (R01513, EC 1.1.1.95). Catalysed by D-3-phosphoglycerate dehydrogenase / 2-oxoglutarate reductase: BSQ33_11235, BSQ33_20185, BSQ33_17290.
(2) 3-Phosphonooxypyruvate => O-Phospho-L-serine. O-Phospho-L-serine + 2-Oxoglutarate <=> 3-Phosphonooxypyruvate + L-Glutamate (R04173, EC 2.6.1.52). Catalysed by phosphoserine aminotransferase: BSQ33_15680.
(3) O-Phospho-L-serine => L-Serine. O-Phospho-L-serine + H2O <=> L-Serine + Orthophosphate (R00582, EC 3.1.3.3). Catalysed by phosphoserine phosphatase: BSQ33_00605, BSQ33_05075.

Reaction sequence 2 (genes listed for only part of it):
(1) Glycine => L-Serine. 5,10-Methylenetetrahydrofolate + Glycine + H2O <=> Tetrahydrofolate + L-Serine (R00945, EC 2.1.2.1). Catalysed by glycine hydroxymethyltransferase: glyA (BSQ33_01920), glyA (BSQ33_13570).
(2) L-Serine => Hydroxypyruvate. L-Serine + Glyoxylate <=> Hydroxypyruvate + Glycine (R00588, EC 2.6.1.45). Catalysed by alanine-glyoxylate transaminase / serine-glyoxylate transaminase / serine-pyruvate transaminase: BSQ33_06800.
(3) Hydroxypyruvate => D-Glycerate. D-Glycerate + NAD+ <=> Hydroxypyruvate + NADH + H+ (R01388, EC 1.1.1.29). Catalysed by glycerate dehydrogenase: BSQ33_11045.
(4) D-Glycerate => 2-Phospho-D-glycerate. Reaction R08572. No gene is listed for this step.
(5) 2-Phospho-D-glycerate <=> Phosphoenolpyruvate. 2-Phospho-D-glycerate <=> Phosphoenolpyruvate + H2O (R00658, EC 4.2.1.11). Catalysed by enolase 1/2/3: BSQ33_11385.
(6) Phosphoenolpyruvate => Oxaloacetate. Orthophosphate + Oxaloacetate <=> H2O + Phosphoenolpyruvate + CO2 (R00345, EC 4.1.1.31). Catalysed by phosphoenolpyruvate carboxylase: BSQ33_10270.
(7) Oxaloacetate => (S)-Malate. (S)-Malate + NAD+ <=> Oxaloacetate + NADH + H+ (R00342, EC 1.1.1.37). Catalysed by malate dehydrogenase: BSQ33_06520.
(8) (S)-Malate => L-Malyl-CoA. Reaction R01256. No gene is listed for this step.
(9) L-Malyl-CoA => Glyoxylate. Reaction R00473. No gene is listed for this step.
(10) Glyoxylate => Glycine. Reaction R00588 (BSQ33_06800), as in step 2 of reaction sequence 2.

Reaction sequence 3 (genes listed for only part of it):
(1) Formaldehyde => Glycerone. Reaction R01440. No gene is listed for this step.
(2) Glycerone => Glycerone phosphate. Reaction R01011. No gene is listed for this step.
(3) Glycerone phosphate <=> D-Fructose 1,6-bisphosphate. D-Fructose 1,6-bisphosphate <=> Glycerone phosphate + D-Glyceraldehyde 3-phosphate (R01068, EC 4.1.2.13). Catalysed by fructose-bisphosphate aldolase, class II: BSQ33_06140, BSQ33_13145.
(4) D-Fructose 1,6-bisphosphate => D-Fructose 6-phosphate. D-Fructose 1,6-bisphosphate + H2O <=> D-Fructose 6-phosphate + Orthophosphate (R00762, EC 3.1.3.11). Catalysed by fructose-1,6-bisphosphatase II: BSQ33_10090; fructose-1,6-bisphosphatase I: BSQ33_10825.

Further reactions:
  Acetate <=> Acetyl phosphate. ATP + Acetate <=> ADP + Acetyl phosphate (R00315, EC 2.7.2.1). Catalysed by acetate kinase: BSQ33_02870, BSQ33_16550.
  Acetyl phosphate <=> Acetyl-CoA. Acetyl-CoA + Orthophosphate <=> CoA + Acetyl phosphate (R00230, EC 2.3.1.8). Catalysed by phosphate acetyltransferase: BSQ33_02875.
  Acetate <=> Acetyl-CoA. ATP + Acetate + CoA <=> AMP + Diphosphate + Acetyl-CoA (R00235, EC 6.2.1.1). Catalysed by acetyl-CoA synthetase: BSQ33_07405.
  (2R)-3-Sulfolactate => 3-Sulfopyruvate. (2R)-3-Sulfolactate + NAD+ <=> 3-Sulfopyruvate + NADH + H+ (R07136, EC 1.1.1.37). Catalysed by malate dehydrogenase: BSQ33_06520.
  D-Fructose 6-phosphate => D-Fructose 1,6-bisphosphate. ATP + D-Fructose 6-phosphate <=> ADP + D-Fructose 1,6-bisphosphate (R00756, EC 2.7.1.11). Catalysed by 6-phosphofructokinase 1: BSQ33_13160, BSQ33_10085.
  L-Serine => 5,10-Methylenetetrahydromethanopterin. L-Serine + 5,6,7,8-Tetrahydromethanopterin <=> 5,10-Methylenetetrahydromethanopterin + Glycine + H2O (R09099, EC 2.1.2.1). Catalysed by glycine hydroxymethyltransferase: glyA.
  2-Phospho-D-glycerate <=> 3-Phospho-D-glycerate (R01518, EC 5.4.2.12). Catalysed by 2,3-bisphosphoglycerate-independent phosphoglycerate mutase: BSQ33_07215.
  CO2 => Formate. Formate + NADP+ <=> CO2 + NADPH + H+ (R00134, EC 1.17.1.10). Catalysed by formate dehydrogenase (NADP+) beta subunit: BSQ33_17050.
  CO2 => Formate. CO2 + Hydrogen <=> Formate (R12754, EC 1.17.98.5). Catalysed by formate dehydrogenase (hydrogenase) / hydrogen-dependent carbon dioxide reductase: BSQ33_06730.
  Pyruvate => Phosphoenolpyruvate. ATP + Pyruvate + H2O <=> AMP + Phosphoenolpyruvate + Orthophosphate (R00199, EC 2.7.9.2). Catalysed by pyruvate, water dikinase: BSQ33_14420.
  Formaldehyde => Formate. Formaldehyde + NAD+ + H2O <=> Formate + NADH + H+ (R00604, EC 1.2.1.46). Catalysed by glutathione-independent formaldehyde dehydrogenase: BSQ33_17070.
  S-(Hydroxymethyl)glutathione => S-Formylglutathione. S-(Hydroxymethyl)glutathione + NAD+ <=> S-Formylglutathione + NADH + H+ (R06983, EC 1.1.1.284). Catalysed by S-(hydroxymethyl)glutathione dehydrogenase / alcohol dehydrogenase: BSQ33_13325.
  S-Formylglutathione => Formate. S-Formylglutathione + H2O <=> Formate + Glutathione (R00527, EC 3.1.2.12). Catalysed by S-formylglutathione hydrolase: BSQ33_13320.

Name of this pathway: Methane metabolism - Vibrio gazogenes
KEGG pathway vga00680
Class: Metabolism > Energy metabolism

Methane is metabolized principally by methanotrophs and methanogens in the global carbon cycle. Methanotrophs consume methane as the only source of carbon, while methanogens produce methane as a metabolic byproduct. Methylotrophs, which are microorganisms that can obtain energy for growth by oxidizing one-carbon compounds, such as methanol and methane, are situated between methanotrophs and methanogens. Methanogens can obtain energy for growth by converting a limited number of substrates to methane under anaerobic conditions. Three types of methanogenic pathways are known: CO2 to methane, methanol to methane, and acetate to methane. Methanogens use 2-mercaptoethanesulfonate (CoM; coenzyme M) as the terminal methyl carrier in methanogenesis and have four enzymes for CoM biosynthesis. Coenzyme B-Coenzyme M heterodisulfide reductase (Hdr), requiring for the final reaction steps of methanogenic pathway, is divided into two types: cytoplasmic HdrABC in most methanogens and membrane-bound HdrED in Methanosarcina species. In methanotrophs and methyltrophs methane is oxidized to form formaldehyde, which is at the diverging point for further oxidation to CO2 for energy source and assimilation for biosynthesis. There are three pathways that convert formaldehyde to C2 or C3 compounds: serine pathway, ribulose monophosphate pathway, and xylulose monophosphate pathway. The first two pathways are found in prokaryotes and the third is found in yeast. As a special case of methylotrophs, various amines can be used as carbon sources in trimethylamine metabolism.

Modules complete in this genome:
  Serine biosynthesis, glycerate-3P => serine (M00020)
